Organism: Calocera viscosa TUFC12733. Proteins placed by automatic annotation (unreviewed entries).

Sub-pathway: UDP-alpha-D-glucuronate from UDP-alpha-D-glucose
Step 1 of 1: UDP-glucose 6-dehydrogenase (EC 1.1.1.22). Genes: CALVIDRAFT_407281 (A0A167PZ64)
  UDP-alpha-D-glucose + 2 NAD(+) + H2O = UDP-alpha-D-glucuronate + 2 NADH + 3 H(+) [RHEA:23596]

Pathway: UDP-alpha-D-glucuronate biosynthesis (nucleotide-sugar biosynthesis) in Calocera viscosa TUFC12733.
